Pathway: DNA replication - Wallemia mellicola
KEGG pathway wse03030
Organism: Wallemia mellicola (Eukaryotes > Fungi > Basidiomycetes > Wallemiomycetes)
Genes are placed on KEGG's reference pathway by orthology. The organism may not use every step.
Only part of this genome's gene assignments is listed here.
Class: Genetic Information Processing > Replication and repair

Genes:
- WALSEDRAFT_57547: MCM-domain-containing protein [K02209; EC 5.6.2.3]
- WALSEDRAFT_59169: MCM-domain-containing protein [K02210; EC 5.6.2.3]
- WALSEDRAFT_61403: MCM-domain-containing protein [K02212; EC 5.6.2.3]
- WALSEDRAFT_59081: hypothetical protein [K02320; EC 2.7.7.7]
- WALSEDRAFT_40503: putative DNA polymerase epsilon catalytic subunit A [K02324; EC 2.7.7.7]
- WALSEDRAFT_54005: hypothetical protein [K02325; EC 2.7.7.7]
- WALSEDRAFT_60302: histone-fold-containing protein [K02326; EC 2.7.7.7]
- WALSEDRAFT_40048: putative delta DNA polymerase [K02327; EC 2.7.7.7]
- WALSEDRAFT_57598: hypothetical protein [K02328]
- WALSEDRAFT_60262: MCM-domain-containing protein [K02540; EC 5.6.2.3]
- WALSEDRAFT_37214: MCM-domain-containing protein [K02541; EC 5.6.2.3]
- WALSEDRAFT_59733: DNA unwinding-related protein [K02542; EC 5.6.2.3]
- WALSEDRAFT_67469: DNA primase catalytic subunit [K02684; EC 2.7.7.102]
- WALSEDRAFT_54923: ribonuclease H-like protein [K03469; EC 3.1.26.4]
- WALSEDRAFT_56082: histone-fold-containing protein [K03506; EC 2.7.7.7]
- WALSEDRAFT_41971: PIN domain-like protein [K04799; EC 3.1.-.-]
- WALSEDRAFT_61641: proliferating cell nuclear antigen [K04802]
- WALSEDRAFT_60479: replication factor-a protein [K07466]
- WALSEDRAFT_60032: replication protein A, subunit RPA32 [K10739]
- WALSEDRAFT_68087: replication factor A protein 3 [K10740]
- WALSEDRAFT_46271: ribonuclease HII [K10743; EC 3.1.26.4]
- WALSEDRAFT_22184: ATP-dependent DNA ligase [K10747; EC 6.5.1.1, 6.5.1.6, 6.5.1.7]
- WALSEDRAFT_17366: DNA replication factor C, large subunit [K10754]
- WALSEDRAFT_59583: P-loop containing nucleoside triphosphate hydrolase protein [K10755]
- WALSEDRAFT_67493: P-loop containing nucleoside triphosphate hydrolase protein [K10755]
- WALSEDRAFT_27657: DNA clamp loader [K10756]
- WALSEDRAFT_34503: P-loop containing nucleoside triphosphate hydrolase protein [K10756]
